Organism: Tellurirhabdus rosea U15T, genome GCF_026278345.1 (Bacteroidota); 2 of 27 orthologous groups of one pathway present.

- PilF, Type IV pilus assembly pilotin PilF, contains TPR repeats (COG3063): ORG26_RS10090 (WP_266368908.1, 827 aa), ORG26_RS11425 (WP_266369226.1, 579 aa), ORG26_RS16410 (WP_266363643.1, 742 aa), ORG26_RS16655 (WP_266363735.1, 421 aa), ORG26_RS21665 (WP_266365568.1, 714 aa), ORG26_RS22450 (WP_266365859.1, 625 aa)
- PilJ, PilJ domain of type IV pilus chemoreceptor PilJ (COG6004): ORG26_RS15410 (WP_266363273.1, 465 aa)
Not found in this genome: EpsS (COG6003), FimT (COG4970), GspC (COG3031), GspD (COG1450), GspE (COG2804), GspF (COG1459), GspL (COG4972), GspM (COG3166), GspN (COG6001), GspO (COG1989), GspO (COG2165), GspS (COG6002), ComE (COG4796), PulJ (COG4795), PilO (COG3167), FimV (COG3170), PilA (COG4969), PilE (COG4968), PilT (COG2805), PilV (COG4967), PilW (COG4966), PilX (COG4726), PilY1 (COG3419), PilX2 (COG6006), PilY2 (COG6005)

Pathway or system: Type II secretion/Type IV pili.
